Organism: Aquabacterium soli. Proteins placed by automatic annotation (unreviewed entries).

Member: trehalose-phosphatase (EC 3.1.3.12). Genes: otsB (EIP75_10225, A0A3R8S8X0)
  alpha,alpha-trehalose 6-phosphate + H2O = alpha,alpha-trehalose + phosphate [RHEA:23420]
Other members. Genes: treZ (EIP75_13085, A0A426VAR1)

Pathway: trehalose biosynthesis (glycan biosynthesis) in Aquabacterium soli.
